TRNA-queuosine biosynthesis in Collinsella acetigenes

Class: tRNA modification. Proteins placed by automatic annotation (unreviewed entries).

Member: tRNA-guanosine(34) preQ1 transglycosylase (EC 2.4.2.29). Genes: tgt (HF320_03525, A0A7X9UBH4)
  7-aminomethyl-7-carbaguanine + guanosine(34) in tRNA = 7-aminomethyl-7-carbaguanosine(34) in tRNA + guanine [RHEA:24104]
Member: S-adenosylmethionine:tRNA ribosyltransferase-isomerase (EC 2.4.99.17). Genes: queA (HF320_03605, A0A7X9UBI5)
  7-aminomethyl-7-carbaguanosine(34) in tRNA + S-adenosyl-L-methionine = epoxyqueuosine(34) in tRNA + adenine + L-methionine + 2 H(+) [RHEA:32155]
Member: epoxyqueuosine reductase (EC 1.17.99.6). Genes: queH (HF320_07030, A0A7X9UCT0)
  epoxyqueuosine(34) in tRNA + AH2 = queuosine(34) in tRNA + A + H2O [RHEA:32159]
